Organism: Sphingomonas jeddahensis. Proteins placed by automatic annotation (unreviewed entries).

Sub-pathway: succinyl-CoA from propanoyl-CoA
Step 1 of 3: propionyl-CoA carboxylase (EC 6.4.1.3). Genes: accA1_2 (SPHI_12520, A0A1V2EVF3)
  propanoyl-CoA + hydrogencarbonate + ATP = (S)-methylmalonyl-CoA + ADP + phosphate + H(+) [RHEA:23720]

Pathway: propanoyl-CoA degradation (metabolic intermediate metabolism) in Sphingomonas jeddahensis.
